1-deoxy-D-xylulose 5-phosphate biosynthesis in Nocardia stercoris

Class: Metabolic intermediate biosynthesis. Proteins placed by automatic annotation (unreviewed entries).

Sub-pathway: 1-deoxy-D-xylulose 5-phosphate from D-glyceraldehyde 3-phosphate and pyruvate
Step 1 of 1: 1-deoxy-D-xylulose-5-phosphate synthase (EC 2.2.1.7). Genes: dxs (EBN03_22845, A0A3M2KYD7)
  D-glyceraldehyde 3-phosphate + pyruvate + H(+) = 1-deoxy-D-xylulose 5-phosphate + CO2 [RHEA:12605]
